Pathway: Glycosaminoglycan biosynthesis - chondroitin sulfate / dermatan sulfate - Echinops telfairi (small Madagascar hedgehog)
KEGG pathway etf00532
Organism: Echinops telfairi (small Madagascar hedgehog) (Eukaryotes > Animals > Mammals > other Eutheria)
Derived from the reference map by orthology, which does not show that the pathway is active here.
Class: Metabolism > Glycan biosynthesis and metabolism

Glycosaminoglycan biosynthesis, linkage tetrasaccharide (module M00057, complete in this genome)
Step 1: [Protein]-L-serine => (Xyl)1 (Ser)1. UDP-D-xylose + [Protein]-L-serine <=> UDP + G00154 (R05925, EC 2.4.2.26). Catalysed by protein xylosyltransferase: XYLT1 (101642362), XYLT2 (101660786).
Step 2: (Xyl)1 (Ser)1 => (Gal)1 (Xyl)1 (Ser)1. UDP-D-galactose + G00154 <=> UDP + G00155 (R05926, EC 2.4.1.133). Catalysed by xylosylprotein 4-beta-galactosyltransferase: B4GALT7 (101663763).
Step 3: (Gal)1 (Xyl)1 (Ser)1 => (Gal)2 (Xyl)1 (Ser)1. UDP-D-galactose + G00155 <=> UDP + G00156 (R05927, EC 2.4.1.134). Catalysed by galactosylxylosylprotein 3-beta-galactosyltransferase: B3GALT6 (101640488).
Step 4: (Gal)2 (Xyl)1 (Ser)1 => (Gal)2 (GlcA)1 (Xyl)1 (Ser)1. UDP-D-glucuronate + G00156 <=> UDP + G00157 (R05928, EC 2.4.1.135). Catalysed by galactosylgalactosylxylosylprotein 3-beta-glucuronosyltransferase 3: B3GAT3 (101664595).

Glycosaminoglycan biosynthesis, chondroitin sulfate backbone (module M00058, complete in this genome)
Step 1: (Gal)2 (GlcA)1 (Xyl)1 (Ser)1 => (Gal)2 (GalNAc)1 (GlcA)1 (Xyl)1 (Ser)1. UDP-N-acetyl-D-galactosamine + G00157 <=> UDP + G00158 (R05929, EC 2.4.1.174). Catalysed by chondroitin sulfate N-acetylgalactosaminyltransferase 1/2: CSGALNACT2 (101651335), CSGALNACT1 (101660160).
Step 2: (Gal)2 (GalNAc)1 (GlcA)1 (Xyl)1 (Ser)1 => (Gal)2 (GalNAc)1 (GlcA)2 (Xyl)1 (Ser)1. UDP-D-glucuronate + G00158 <=> UDP + G00159 (R05931, EC 2.4.1.226). Catalysed by chondroitin polymerizing factor: CHPF (101641921); chondroitin polymerizing factor 2: CHPF2 (101662750); chondroitin sulfate synthase: CHSY3 (101654976), CHSY1 (101660755).
Step 3: (Gal)2 (GalNAc)1 (GlcA)2 (Xyl)1 (Ser)1 => (Gal)2 (GalNAc)2 (GlcA)2 (Xyl)1 (Ser)1. UDP-N-acetyl-D-galactosamine + G00159 <=> UDP + G00160 (R05932, EC 2.4.1.175). Catalysed by chondroitin polymerizing factor: CHPF; chondroitin sulfate synthase: CHSY3, CHSY1.

Further reactions
  Chondroitin <=> Dermatan (R04104, EC 5.1.3.19). Catalysed by chondroitin-glucuronate 5-epimerase: DSE (101638456), DSEL (101638577).

Other genes on the map
  CHST11 (101641078): carbohydrate sulfotransferase 11 isoform X2 [K01017; EC 2.8.2.5]
  CHST3 (101664000): carbohydrate sulfotransferase 3 [K01020; EC 2.8.2.17]
  UST (101657813): dermatan/chondrotin sulfate uronyl 2-O-sulfotransferase UST [K03193; EC 2.8.2.-]
  CHST12 (101656067): carbohydrate sulfotransferase 12 [K04742; EC 2.8.2.5]
  CHST13 (101641927): carbohydrate sulfotransferase 13 [K07779; EC 2.8.2.5]
  CHST14 (101660181): carbohydrate sulfotransferase 14 [K08105; EC 2.8.2.35]
  CHST15 (101642433): carbohydrate sulfotransferase 15 [K08106; EC 2.8.2.33]

Modules complete in this genome
  Glycosaminoglycan biosynthesis, linkage tetrasaccharide (M00057)
  Glycosaminoglycan biosynthesis, chondroitin sulfate backbone (M00058)
